Clusters of the STRING functional association network
Organism: Helianthus annuus
Each line gives the genes, then the name.

APX4, A0A251RR50, A0A251S877, APX3, ASOL, A0A251SPS0, A0A251SQZ2, A0A251SRQ8, A0A251T1C8, A0A251T3Z1, MDAR, A0A251T9Q9, ASO, A0A251TF47, A0A251TYT7, A0A251TYY8, A0A251U0I5, A0A251U9V9, A0A251UMZ3, A0A251UQB7, TL29, MDAR6 -> Class I peroxidase, and D-arabinono-1,4-lactone oxidase activity
A0A251S877, APX3, ASOL, A0A251SPS0, A0A251SQZ2, A0A251SRQ8, A0A251T3Z1, MDAR, ASO, A0A251TF47, A0A251TYT7, A0A251TYY8, A0A251U0I5, A0A251U9V9, A0A251UMZ3, A0A251UQB7, MDAR6 -> D-arabinono-1,4-lactone oxidase activity, and L-ascorbate peroxidase activity
ASOL, A0A251SPS0, A0A251SQZ2, A0A251T3Z1, MDAR, ASO, A0A251TF47, A0A251TYT7, A0A251U9V9, A0A251UMZ3, A0A251UQB7, MDAR6 -> Mixed, incl. D-arabinono-1,4-lactone oxidase , and L-ascorbate peroxidase activity
ASOL, A0A251SPS0, ASO, A0A251TF47, A0A251UMZ3, MDAR6 -> Mixed, incl. D-arabinono-1,4-lactone oxidase , and L-ascorbate oxidase, plants
A0A251S6N7, A0A251SK22, A0A251SYL2, A0A251T2U1, ATAPP1, A0A251T3P2, AMPP1, A0A251TQJ1, A0A251TTS3, AMPP1-2, ATMDAR4 -> Aminopeptidase P, and TP53 Regulates Transcription of Genes Involved in Cytochrome C Release
A0A251S6N7, A0A251SK22, A0A251SYL2, ATAPP1, A0A251TTS3, ATMDAR4 -> Aminopeptidase P, and Monodehydroascorbate reductase (NADH) activity
A0A251T2U1, A0A251T3P2, AMPP1, A0A251TQJ1, AMPP1-2 -> Aminopeptidase P, and FAD dependent oxidoreductase
A0A251RMM4, SPL8, TH1, TPK3, LON2, THI4, A0A251SD68, A0A251SE93, A0A251SI58, A0A251SIN9, THIC, TENAE, A0A251T233, A0A251T8D8, THI4-2, A0A251TFZ0, A0A251TGB1, TPK1, THIC-2, A0A251TXA4, A0A251U217, A0A251U4S4, A0A251U5L6, A0A251U6D6, A0A251UIQ4, A0A251V511, KAD1, A0A251VMF4, A0A251VRS2, A0A251VSC1 -> Thiamine metabolic process, and Isoamyl acetate-hydrolyzing esterase Iah1-like
A0A251RMM4, TH1, TPK3, THI4, A0A251SD68, A0A251SE93, A0A251SI58, A0A251SIN9, THIC, TENAE, A0A251T8D8, THI4-2, A0A251TFZ0, A0A251TGB1, TPK1, THIC-2, A0A251U217, A0A251UIQ4, KAD1, A0A251VRS2, A0A251VSC1 -> Thiamine metabolic process, and Thiamine transport
TH1, TPK3, THI4, A0A251SI58, A0A251SIN9, THIC, TENAE, A0A251T8D8, THI4-2, A0A251TFZ0, TPK1, THIC-2, A0A251U217, KAD1, A0A251VRS2 -> Thiamine metabolic process
TH1, THIC, TENAE, A0A251T8D8, A0A251TFZ0, THIC-2 -> Thiamine diphosphate metabolic process, and Thiaminase-2/PQQC
TPK3, A0A251SI58, TPK1, A0A251U217, KAD1 -> Thiamine binding, and Thiaminase-2/PQQC
A0A1Y3BTM4, A0A251RXV3, A0A251S548, A0A251SUP7, RPS17, A0A251U6Z9, A0A251UJC4 -> Mixed, incl. Ribosomal protein S15, and 30S ribosomal protein S17
SPL8, LON2, A0A251U4S4, A0A251U5L6, A0A251U6D6, A0A251V511 -> Isoamyl acetate-hydrolyzing esterase Iah1-like, and Lon protease homologue 2, peroxisomal
GALE2, A0A251RRR8, A0A251RUW0, A0A251S275, A0A251S6Q0, A0A251SD34, GAE6, USP, A0A251SKP0, A0A251SR24, A0A251SVZ0, A0A251SY89, A0A251T533, AXS1, UXS1, GOLS2, UGE1, AtGolS2, A0A251U7B9, ATCSLD5, A0A251UA70, UGE3, UXS6, A0A251ULW9, A0A251UMQ0, ARAE2, A0A251V213, A0A251V2F3, GAE1, RHM1, A0A251V9N2, UGDH3, UXS5, USP-2, A0A251VI87, HSR8, A0A251VPH0, A0A251VRJ8 -> NAD(P)-binding domain, and Bifunctional polymyxin resistance protein ArnA-like, extended (e) SDRs
A0A251RUW0, A0A251S275, GAE6, A0A251SR24, A0A251T533, AXS1, UXS1, A0A251U7B9, ATCSLD5, UXS6, A0A251UMQ0, ARAE2, A0A251V2F3, GAE1, UXS5, A0A251VI87, HSR8, A0A251VPH0 -> Mixed, incl. Bifunctional polymyxin resistance protein ArnA-like, extended (e) SDRs, and UDP-D-xylose metabolic process
A0A251RUW0, A0A251S275, A0A251SR24, AXS1, ATCSLD5, UXS6, ARAE2, GAE1, UXS5, A0A251VI87, HSR8, A0A251VPH0 -> Bifunctional polymyxin resistance protein ArnA-like, extended (e) SDRs, and Capsule organization
AXS1, ATCSLD5, ARAE2, UXS5, HSR8, A0A251VPH0 -> Bifunctional polymyxin resistance protein ArnA-like, extended (e) SDRs, and Capsule organization
GALE2, A0A251RRR8, A0A251S6Q0, A0A251SD34, USP, A0A251SVZ0, GOLS2, UGE1, AtGolS2, A0A251UA70, UGE3, A0A251ULW9, A0A251V213, RHM1, A0A251V9N2, UGDH3, USP-2, A0A251VRJ8 -> Mixed, incl. RmlD substrate binding domain, and Formation of the active cofactor, UDP-glucuronate
A0A251RRR8, A0A251S6Q0, A0A251SD34, USP, UGE1, UGE3, A0A251ULW9, A0A251V213, RHM1, UGDH3, USP-2, A0A251VRJ8 -> Mixed, incl. Formation of the active cofactor, UDP-glucuronate, and dTDP-glucose 4,6-dehydratase
A0A251RRR8, A0A251S6Q0, A0A251SD34, A0A251ULW9, RHM1, UGDH3 -> UDP binding domain, and dTDP-glucose 4,6-dehydratase
USP, UGE3, A0A251V213, USP-2, A0A251VRJ8 -> UTP-monosaccharide-1-phosphate uridylyltransferase activity, and Galactose catabolic process
A0A251RVD4, A0A251RXF3, A0A251S7A6, GMPP1, A0A251SIP5, A0A251SKR1, A0A251SKT1, A0A251SN84, A0A251SV78, A0A251SXU2, MUR1, CYT1, A0A251TUI4, A0A251TXA6, A0A251TXE0, GMPAB, A0A251TZ80, GMPPA, A0A251U090, A0A251UB86, A0A251UGC8, GER2, A0A251UIF4, A0A251UPV3, A0A251USX6, A0A251UWM6, A0A251UXE6, NRS, A0A251VJ31, A0A251VR68 -> Mixed, incl. Synthesis of GDP-mannose, and dTDP-rhamnose metabolic process
A0A251RVD4, A0A251RXF3, A0A251S7A6, GMPP1, A0A251SIP5, A0A251SKR1, A0A251SN84, A0A251SV78, A0A251SXU2, MUR1, CYT1, A0A251TUI4, A0A251TXE0, GMPAB, GMPPA, A0A251UB86, A0A251UGC8, GER2, A0A251UIF4, A0A251USX6, A0A251UWM6, A0A251UXE6, NRS, A0A251VJ31, A0A251VR68 -> Mixed, incl. Synthesis of GDP-mannose, and dTDP-rhamnose metabolic process
A0A251RVD4, A0A251S7A6, GMPP1, A0A251SKR1, A0A251SV78, A0A251SXU2, MUR1, CYT1, A0A251TUI4, GMPAB, GMPPA, A0A251UGC8, GER2, A0A251UIF4, A0A251USX6, A0A251UWM6, NRS, A0A251VJ31, A0A251VR68 -> Synthesis of GDP-mannose, and dTDP-4-dehydrorhamnose reductase family
A0A251S7A6, GMPP1, A0A251SV78, A0A251SXU2, MUR1, CYT1, A0A251TUI4, GMPAB, GMPPA, GER2, A0A251UWM6, NRS, A0A251VJ31 -> Mixed, incl. dTDP-4-dehydrorhamnose reductase family, and De novo GDP-L-fucose biosynthetic process
A0A251SV78, A0A251TUI4, A0A251UWM6, NRS, A0A251VJ31 -> dTDP-4-dehydrorhamnose reductase family, and Mannoprotein metabolic process
A0A251S7A6, MUR1, CYT1, GMPPA, GER2 -> De novo GDP-L-fucose biosynthetic process, and Mannoprotein metabolic process
A0A251S494, A0A251S8R1, RK10, A0A251V396, A0A251VLU0 -> Mixed, incl. Ribosomal protein L11, bacterial-type, and Ribosomal protein L13, bacterial-type
BGAL, A0A251S6B3, A0A251SAI1, A0A251SEN4, A0A251SG39, A0A251SI63, A0A251SIY8, A0A251SNS4, A0A251SNT8, A0A251SS10, A0A251SX39, A0A251SX47, A0A251SXG0, A0A251SXG6, A0A251SXZ7, A0A251SY98, A0A251SYJ2, A0A251SYS6, A0A251SYU2, A0A251T1Q7, A0A251T6B6, A0A251TKA5, A0A251TLB7, A0A251TRD9, A0A251TYN2, A0A251TYS1, A0A251U2B7, A0A251U8X6, A0A251U9V6, A0A251UL20, A0A251UL61, A0A251ULU5, GAL1, A0A251UWQ3, A0A251V1K6, A0A251V263, A0A251VER7, A0A251VET4, A0A251VF80, A0A251VGP7, A0A251VM62 -> Galactose catabolism, and UDP-N-acetylglucosamine diphosphorylase activity
BGAL, A0A251S6B3, A0A251SAI1, A0A251SEN4, A0A251SG39, A0A251SI63, A0A251SIY8, A0A251SNS4, A0A251SNT8, A0A251SS10, A0A251SX39, A0A251SXG0, A0A251SXZ7, A0A251SY98, A0A251SYS6, A0A251SYU2, A0A251T1Q7, A0A251T6B6, A0A251TKA5, A0A251TLB7, A0A251TRD9, A0A251TYN2, A0A251TYS1, A0A251U2B7, A0A251U8X6, A0A251U9V6, A0A251UL20, A0A251UL61, A0A251ULU5, GAL1, A0A251UWQ3, A0A251V1K6, A0A251V263, A0A251VER7, A0A251VET4, A0A251VM62 -> Galactose catabolism, and UDP-N-acetylglucosamine diphosphorylase activity
BGAL, A0A251SAI1, A0A251SEN4, A0A251SG39, A0A251SI63, A0A251SIY8, A0A251SNS4, A0A251SNT8, A0A251SS10, A0A251SX39, A0A251SXG0, A0A251SXZ7, A0A251SY98, A0A251SYS6, A0A251SYU2, A0A251T1Q7, A0A251T6B6, A0A251TKA5, A0A251TLB7, A0A251TRD9, A0A251TYN2, A0A251TYS1, A0A251U2B7, A0A251U8X6, A0A251UL20, A0A251ULU5, GAL1, A0A251V1K6, A0A251VER7, A0A251VET4, A0A251VM62 -> Galactose catabolism, and UDP-N-acetylglucosamine diphosphorylase activity
A0A251SG39, A0A251SNS4, A0A251SNT8, A0A251SS10, A0A251SX39, A0A251SXG0, A0A251SXZ7, A0A251SY98, A0A251SYS6, A0A251SYU2, A0A251T6B6, A0A251TKA5, A0A251U8X6, A0A251UL20, A0A251ULU5, A0A251VER7, A0A251VET4, A0A251VM62 -> Galactose catabolism
A0A251SNS4, A0A251SS10, A0A251SX39, A0A251SXZ7, A0A251SY98, A0A251SYS6, A0A251SYU2, A0A251T6B6, A0A251TKA5, A0A251VER7, A0A251VM62 -> Galactose catabolism
A0A251SNS4, A0A251SS10, A0A251SX39, A0A251SY98, A0A251T6B6 -> Mixed, incl. Glycosyl transferase family 1, and Polysome binding
BGAL, A0A251SAI1, A0A251SEN4, A0A251SI63, A0A251T1Q7, A0A251TLB7, A0A251TYN2, A0A251TYS1, A0A251U2B7, GAL1, A0A251V1K6 -> Mixed, incl. Aldose 1-epimerase, and Xylose isomerase
BGAL, A0A251SAI1, A0A251SEN4, A0A251SI63, A0A251TYN2 -> Aldose 1-epimerase, and Beta-galactosidase 1-like
A0A251RS66, A0A251RWG5, A0A251RWI3, A0A251SA92, UAP1L, A0A251SEK1, A0A251SI23, DRT101, A0A251SXX5, A0A251T1K2, A0A251TB74, A0A251TCN7, A0A251TN48, A0A251TZW2, A0A251U824, A0A251U9Z2, A0A251UK10, A0A251UZI0, AtGNA1, A0A251VK07, A0A251VQN8 -> Synthesis of UDP-N-acetyl-glucosamine, and Phosphomannomutase activity
A0A251RS66, A0A251RWI3, UAP1L, A0A251SEK1, A0A251SI23, DRT101, A0A251T1K2, A0A251TB74, A0A251TCN7, A0A251U824, A0A251U9Z2, A0A251UK10, A0A251UZI0, AtGNA1, A0A251VK07 -> Synthesis of UDP-N-acetyl-glucosamine, and Phosphomannomutase activity
A0A251RS66, A0A251RWI3, UAP1L, A0A251SI23, DRT101, A0A251T1K2, A0A251TCN7, A0A251U9Z2, A0A251UK10, AtGNA1 -> Amino sugar biosynthetic process, and Phosphomannomutase activity
